MapMan bin: Solute transport > carrier-mediated transport > APC superfamily > NCS-2 family > solute transporter (NAT)
Species: Arabidopsis thaliana
Database: MapMan bin assignment (MapMan store resource 532)
Identifier: 24.2.3.3.2
Parent bin: Solute transport > carrier-mediated transport > APC superfamily > NCS-2 family

Genes assigned to this bin (12):
- AT1G49960 (Xanthine/uracil permease family protein)
- AT1G65550 (Xanthine/uracil permease family protein)
- AT2G05760 (Xanthine/uracil permease family protein)
- AT2G34190 (Xanthine/uracil permease family protein)
- AT4G38050 (Xanthine/uracil permease family protein)
- AT5G25420 (Xanthine/uracil/vitamin C permease)
- AT5G49990 (Xanthine/uracil permease family protein)
- AT5G62890 (Xanthine/uracil permease family protein)
- NAT12 (nucleobase-ascorbate transporter 12)
- NAT7 (nucleobase-ascorbate transporter 7)
- NAT8 (nucleobase-ascorbate transporter 8)
- PDE135 (Xanthine/uracil permease family protein)
